Carbohydrate-active enzymes of one genome, by CAZy family (locus or protein name [GenBank protein]).
Glycoside Hydrolases (GH) in 68 proteins; GlycosylTransferases (GT) in 42 proteins; Carbohydrate Esterases (CE) in 4 proteins; Carbohydrate-Binding Modules (CBM) in 12 proteins

GH1 (1): V3C14_18070 [WVP55043.1]
GH2 (2): V3C14_05535 [WVP56180.1]; V3C14_11585 [WVP53821.1]
GH3 (5): V3C14_04410 [WVP55978.1]; V3C14_14600 [WVP54394.1]; V3C14_01305 [WVP55415.1]; V3C14_14265 [WVP54330.1]; V3C14_14040 [WVP54287.1]
GH5 (1): V3C14_02620 [WVP55654.1]
GH8 (1): V3C14_04390 [WVP55974.1]
GH13 (7): V3C14_19255 (GtfA) [WVP57225.1]; V3C14_19035 [WVP57185.1]; V3C14_18030 [WVP55035.1]; V3C14_03800 [WVP55868.1]; V3C14_04295 [WVP55956.1]; V3C14_03795 [WVP55867.1]; V3C14_10635 [WVP53641.1]
GH16 (2): V3C14_14255 (fragment) [WVP56991.1]; V3C14_14250 [WVP54328.1]
GH18 (1): V3C14_00145 [WVP55204.1]
GH23 (3): V3C14_06610 [WVP56369.1]; V3C14_18575 [WVP55138.1]; V3C14_10850 [WVP53684.1]
GH25 (1): V3C14_16770 [WVP54811.1]
GH31 (3): V3C14_19215 [WVP57217.1]; V3C14_19210 [WVP57216.1]; V3C14_13775 [WVP54234.1]
GH32 (4): V3C14_01730 [WVP55500.1]; V3C14_02190 [WVP55587.1]; V3C14_02075 [WVP55566.1]; V3C14_04960 [WVP56073.1]
GH36 (1): V3C14_19260 [WVP57226.1]
GH39 (1): V3C14_01280 [WVP55410.1]
GH42 (3): V3C14_05240 [WVP56124.1]; V3C14_13060 (fragment) [WVP54092.1]; V3C14_13040 (fragment) [WVP54088.1]
GH43 (2): V3C14_13115 [WVP54103.1]; V3C14_13120 [WVP54104.1]
GH43+CBM91 (2): V3C14_04400 [WVP55976.1]; V3C14_13720 [WVP54223.1]
GH51 (1): V3C14_13085 [WVP54097.1]
GH53 (4): V3C14_19005 [WVP57179.1]; V3C14_05540 [WVP56181.1]; V3C14_04255 [WVP55948.1]; V3C14_19030 [WVP57184.1]
GH65 (1): V3C14_18200 [WVP55068.1]
GH73 (1): V3C14_12450 [WVP53979.1]
GH77 (2): V3C14_08545 (MalQ) [WVP56980.1]; V3C14_19055 (MalQ) [WVP57189.1]
GH78 (1): V3C14_01310 [WVP55416.1]
GH94 (3): V3C14_14245 [WVP54327.1]; V3C14_04525 [WVP55999.1]; V3C14_14240 [WVP54326.1]
GH112 (1): V3C14_01535 (GnpA) [WVP55461.1]
GH115 (1): V3C14_14350 [WVP54347.1]
GH127 (1): V3C14_13075 [WVP54095.1]
GH133 (1): V3C14_02990 [WVP55724.1]
GH136 (1): V3C14_14295 [WVP54336.1]
GH136+CBM32+CBM32+CBM32+CBMnc (1): V3C14_18185 [WVP55065.1]
GH172 (2): V3C14_04800 [WVP56045.1]; V3C14_02210 [WVP55591.1]
GH190 (1): V3C14_05215 [WVP56119.1]
GT2 (14): V3C14_13945 [WVP54268.1]; V3C14_15680 [WVP54603.1]; V3C14_13860 [WVP54251.1]; V3C14_15025 [WVP54475.1]; V3C14_14065 [WVP54292.1]; V3C14_14070 [WVP54293.1]; V3C14_16485 [WVP54755.1]; V3C14_04340 [WVP55964.1]; V3C14_15070 [WVP54483.1]; V3C14_13925 [WVP54264.1]; V3C14_14015 [WVP54282.1]; V3C14_09640 [WVP53443.1]; V3C14_18055 [WVP55040.1]; V3C14_14075 [WVP54294.1]
GT2+GT8 (1): V3C14_13465 [WVP54172.1]
GT4 (5): V3C14_15040 [WVP56995.1]; V3C14_13940 [WVP54267.1]; V3C14_13400 (GtfA) [WVP54159.1]; V3C14_15030 [WVP54476.1]; V3C14_13450 [WVP54169.1]
GT5 (2): V3C14_11245 (GlgA) [WVP53757.1]; V3C14_11805 (GlgA) [WVP53863.1]
GT8 (3): V3C14_13460 (fragment) [WVP54171.1]; V3C14_13455 (fragment) [WVP54170.1]; V3C14_13395 (GtfB) [WVP54158.1]
GT28 (2): V3C14_00255 [WVP55225.1]; V3C14_11465 [WVP53798.1]
GT35 (2): V3C14_04455 [WVP56946.1]; V3C14_12905 [WVP54063.1]
GT51 (2): V3C14_03095 [WVP55745.1]; V3C14_16130 [WVP54689.1]
GT111 (1): V3C14_13950 [WVP54269.1]
GT113 (2): V3C14_13445 [WVP54168.1]; V3C14_13440 [WVP54167.1]
GT119 (3): V3C14_07540 [WVP56538.1]; V3C14_08050 [WVP56634.1]; V3C14_12175 (FtsW) [WVP53930.1]
GT121 (1): V3C14_13935 [WVP54266.1]
GT125 (1): V3C14_13965 [WVP54272.1]
GTnc (2): V3C14_03135 (fragment) [WVP55752.1]; V3C14_16510 (PseG) [WVP54760.1]
CE4 (3): V3C14_13810 [WVP54241.1]; V3C14_08215 [WVP56665.1]; V3C14_12775 [WVP54038.1]
CE9 (1): V3C14_14880 (NagA) [WVP54449.1]
CBM34+GH13 (1): V3C14_16765 [WVP54810.1]
CBM48+GH13 (4): V3C14_08445 [WVP56711.1]; V3C14_08555 (PulA) [WVP56732.1]; V3C14_15205 (GlgX) [WVP54509.1]; V3C14_00130 (GlgB) [WVP55201.1]
CBM50 (1): V3C14_18985 [WVP57175.1]
CBM82+CBM83+GH13 (1): V3C14_04570 [WVP56007.1]

Name of this entry: Agathobacter rectalis DFI.5.28.